Clusters of the STRING functional association network
Organism: Gossypium raimondii

Mixed, incl. Pollen sperm cell differentiation, and Negative regulation of cell population proliferation: A0A0D2M8I7, A0A0D2NEN8, A0A0D2Q445, A0A0D2QBQ2, A0A0D2R2P1, A0A0D2R461, A0A0D2RHB0, A0A0D2RUT7, A0A0D2RY82, A0A0D2SHX2, A0A0D2SKR3, A0A0D2T291, A0A0D2T5G9, A0A0D2V245, A0A0D2VED2
Mixed, incl. Pollen sperm cell differentiation, and Positive regulation of auxin mediated signaling pathway: A0A0D2NEN8, A0A0D2Q445, A0A0D2R2P1, A0A0D2RUT7, A0A0D2RY82, A0A0D2SHX2, A0A0D2SKR3, A0A0D2T291, A0A0D2T5G9, A0A0D2VED2
Mixed, incl. Pollen sperm cell differentiation, and Negative regulation of cell population proliferation: A0A0D2NEN8, A0A0D2Q445, A0A0D2R2P1, A0A0D2RUT7, A0A0D2RY82
Mixed, incl. Heat shock protein Hsp90 family, and Hsp90 protein binding: A0A0D2M9Z7, A0A0D2MH16, A0A0D2NGY2, A0A0D2NTJ2, A0A0D2NV65, A0A0D2NXF8, A0A0D2NZT5, A0A0D2P1P4, A0A0D2P3W7, A0A0D2P5L2, A0A0D2P717, A0A0D2PE67, A0A0D2PZQ8, A0A0D2Q3K9, A0A0D2QIV5, A0A0D2QNF7, A0A0D2QR55, A0A0D2QT47, A0A0D2QU18, A0A0D2RBD0, A0A0D2RLS3, A0A0D2RNF5, A0A0D2RSG1, A0A0D2RSR8, A0A0D2S0M6, A0A0D2SC92, A0A0D2SD73, A0A0D2SE65, A0A0D2SEK3, A0A0D2SPM9, A0A0D2SZU7, A0A0D2T122, A0A0D2T7Y2, A0A0D2TGK0, A0A0D2TYK8, A0A0D2U369, A0A0D2U6J3, A0A0D2UR44, A0A0D2V902, A0A0D2VH98, A0A0D2VXM2
Positive regulation of auxin mediated signaling pathway, and SANT  SWI3, ADA2, N-CoR and TFIIIB DNA-binding domains: A0A0D2PKN4, A0A0D2R362, A0A0D2TSQ2, A0A0D2TWT5, A0A0D2VFB2, A0A0D2VG23
Hsp90 protein binding, and Heat shock protein Hsp90 family: A0A0D2M9Z7, A0A0D2MH16, A0A0D2NTJ2, A0A0D2NV65, A0A0D2NXF8, A0A0D2NZT5, A0A0D2P1P4, A0A0D2P3W7, A0A0D2P5L2, A0A0D2P717, A0A0D2PE67, A0A0D2PZQ8, A0A0D2Q3K9, A0A0D2QIV5, A0A0D2QNF7, A0A0D2QR55, A0A0D2QT47, A0A0D2QU18, A0A0D2RBD0, A0A0D2RNF5, A0A0D2RSG1, A0A0D2RSR8, A0A0D2S0M6, A0A0D2SC92, A0A0D2SD73, A0A0D2SEK3, A0A0D2SPM9, A0A0D2T122, A0A0D2T7Y2, A0A0D2TGK0, A0A0D2TYK8, A0A0D2U369, A0A0D2U6J3, A0A0D2UR44, A0A0D2V902, A0A0D2VXM2
Hsp90 protein binding, and Heat shock protein Hsp90 family: A0A0D2M9Z7, A0A0D2NV65, A0A0D2NXF8, A0A0D2NZT5, A0A0D2P3W7, A0A0D2P717, A0A0D2PE67, A0A0D2PZQ8, A0A0D2Q3K9, A0A0D2QNF7, A0A0D2QR55, A0A0D2QT47, A0A0D2QU18, A0A0D2RSG1, A0A0D2RSR8, A0A0D2S0M6, A0A0D2SC92, A0A0D2SD73, A0A0D2SPM9, A0A0D2T122, A0A0D2T7Y2, A0A0D2TGK0, A0A0D2TYK8, A0A0D2U369, A0A0D2U6J3, A0A0D2UR44, A0A0D2V902, A0A0D2VXM2
Mixed, incl. Cyclin, C-terminal domain, and Regulation of stomatal movement: A0A0D2QI16, A0A0D2QQR9, A0A0D2QZ01, A0A0D2R506, A0A0D2RPR6, A0A0D2RWG3, A0A0D2SAT5, A0A0D2SI68, A0A0D2SIE1, A0A0D2TJP9, A0A0D2VD82
Mixed, incl. Hsp90 protein binding, and Response to chlorate: A0A0D2NV65, A0A0D2NZT5, A0A0D2P717, A0A0D2PE67, A0A0D2PZQ8, A0A0D2QNF7, A0A0D2QR55, A0A0D2QT47, A0A0D2QU18, A0A0D2RSG1, A0A0D2S0M6, A0A0D2SC92, A0A0D2SPM9, A0A0D2TGK0, A0A0D2TYK8, A0A0D2UR44, A0A0D2VXM2
Mixed, incl. Formation of anatomical boundary, and Cyclins are a family of proteins that control the progression of cells through the cell cycle by activating cyclin-dependent kinase (Cdk) enzymes.: A0A0D2QQR9, A0A0D2RPR6, A0A0D2RWG3, A0A0D2SAT5, A0A0D2SI68, A0A0D2VD82
Hsp90 protein binding, and Heat shock protein Hsp90 family: A0A0D2NZT5, A0A0D2PE67, A0A0D2PZQ8, A0A0D2QNF7, A0A0D2QR55, A0A0D2QU18, A0A0D2RSG1, A0A0D2S0M6, A0A0D2SC92, A0A0D2SPM9, A0A0D2UR44, A0A0D2VXM2
Mixed, incl. IAA-Ala conjugate hydrolase activity, and Mitogen-activated protein (MAP) kinase, conserved site: A0A0D2QUE3, A0A0D2RI47, A0A0D2T4I3, A0A0D2THB8, A0A0D2VI10
Response to chlorate, and Activator of Hsp90 ATPase homolog 1-like protein: A0A0D2NZT5, A0A0D2PE67, A0A0D2PZQ8, A0A0D2S0M6, A0A0D2SPM9
Pepsin-like domain, plant, and SANT  SWI3, ADA2, N-CoR and TFIIIB DNA-binding domains: A0A0D2MJA4, A0A0D2R0I6, A0A0D2S5A3, A0A0D2SRY9, A0A0D2SZD3, A0A0D2TSP6, A0A0D2UHY0
Mixed, incl. Casparian strip, and MYB-like transcription factor EOBI/EOBII-like, plant: A0A0D2NNI9, A0A0D2PV74, A0A0D2PZ62, A0A0D2QD67, A0A0D2QDN7, A0A0D2QHD0, A0A0D2QIH9, A0A0D2QLK8, A0A0D2QY55, A0A0D2RI28, A0A0D2S129, A0A0D2SBZ9, A0A0D2SGG2, A0A0D2SL68, A0A0D2T0S9, A0A0D2T1Q8, A0A0D2TAZ6, A0A0D2TGY6, A0A0D2TMU1, A0A0D2TV85, A0A0D2UFE5, A0A0D2V2V5, A0A0D2V826, A0A0D2VJS1, A0A0D2VSB4, A0A0D2VUY2, A0A0D2VXZ6
Mixed, incl. Casparian strip, and Cellular response to freezing: A0A0D2PZ62, A0A0D2QDN7, A0A0D2QIH9, A0A0D2QLK8, A0A0D2RI28, A0A0D2SL68, A0A0D2T0S9, A0A0D2TGY6, A0A0D2TV85, A0A0D2V2V5, A0A0D2VJS1, A0A0D2VSB4
Casparian strip, and Casparian strip membrane protein/CASP-like protein: A0A0D2PZ62, A0A0D2QDN7, A0A0D2QIH9, A0A0D2T0S9, A0A0D2TV85, A0A0D2VJS1
Mixed, incl. Cellular response to freezing, and Gastrulation: A0A0D2QLK8, A0A0D2RI28, A0A0D2SL68, A0A0D2TGY6, A0A0D2V2V5, A0A0D2VSB4
Mixed, incl. SSXT protein (N-terminal region), and SGNH hydrolase-type esterase domain: A0A0D2NNI9, A0A0D2QD67, A0A0D2QHD0, A0A0D2S129, A0A0D2SBZ9, A0A0D2SGG2, A0A0D2T1Q8, A0A0D2TAZ6, A0A0D2TMU1, A0A0D2UFE5, A0A0D2V826, A0A0D2VXZ6
SSXT protein (N-terminal region), and SGNH hydrolase-type esterase domain: A0A0D2QD67, A0A0D2QHD0, A0A0D2SGG2, A0A0D2T1Q8, A0A0D2TMU1, A0A0D2UFE5
Cyclins are a family of proteins that control the progression of cells through the cell cycle by activating cyclin-dependent kinase (Cdk) enzymes.: A0A0D2QQT9, A0A0D2RBV5, A0A0D2RFT9, A0A0D2UDT2, A0A0D2URT5
Mixed, incl. Plant self-incompatibility S1, and Protein MAINTENANCE OF MERISTEMS-like: A0A0D2NM92, A0A0D2NS98, A0A0D2PD26, A0A0D2PY39, A0A0D2QZR5, A0A0D2RIS5, A0A0D2RQR4, A0A0D2RSI9, A0A0D2RTC7, A0A0D2RU37, A0A0D2TC40, A0A0D2TZP3, A0A0D2V674
Plant self-incompatibility S1, and Megasporogenesis: A0A0D2NM92, A0A0D2NS98, A0A0D2PY39, A0A0D2QZR5, A0A0D2RTC7, A0A0D2TC40, A0A0D2TZP3
Mostly uncharacterized, incl. MYB-like transcription factor EOBI/EOBII-like, plant, and Zinc finger, RING-H2-type: A0A0D2LR81, A0A0D2M643, A0A0D2MNF8, A0A0D2MVI9, A0A0D2N9X7, A0A0D2NBQ6, A0A0D2NNW2, A0A0D2NU71, A0A0D2NYF5, A0A0D2P556, A0A0D2PA85, A0A0D2PH40, A0A0D2PID2, A0A0D2PJC0, A0A0D2PQD4, A0A0D2PSF2, A0A0D2PSY4, A0A0D2PWT3, A0A0D2Q7W0, A0A0D2Q845, A0A0D2QTN5, A0A0D2QV97, A0A0D2QXF5, A0A0D2R2L0, A0A0D2R563, A0A0D2R6T0, A0A0D2RJ23, A0A0D2RNQ8, A0A0D2RPY6, A0A0D2RRS7, A0A0D2RZI2, A0A0D2S3N1, A0A0D2S7H7, A0A0D2SBE7, A0A0D2SLJ6, A0A0D2SNJ7, A0A0D2SQG0, A0A0D2SVI4, A0A0D2T080, A0A0D2TVY9, A0A0D2U5Y0, A0A0D2U6A1, A0A0D2U8E1, A0A0D2UN80, A0A0D2UVH8, A0A0D2VB03, A0A0D2VHS5, A0A0D2VHT0, A0A0D2VYQ8, A0A0D2W0T1, A0A0D2W9Q9
Mostly uncharacterized, incl. Zinc finger, RING-H2-type, and Disordered region downstream of MFMR: A0A0D2M643, A0A0D2MNF8, A0A0D2MVI9, A0A0D2N9X7, A0A0D2NBQ6, A0A0D2NU71, A0A0D2P556, A0A0D2PH40, A0A0D2PID2, A0A0D2PQD4, A0A0D2PSY4, A0A0D2PWT3, A0A0D2Q7W0, A0A0D2QTN5, A0A0D2QV97, A0A0D2QXF5, A0A0D2R6T0, A0A0D2RJ23, A0A0D2RNQ8, A0A0D2RPY6, A0A0D2RZI2, A0A0D2S3N1, A0A0D2S7H7, A0A0D2SLJ6, A0A0D2SNJ7, A0A0D2SVI4, A0A0D2T080, A0A0D2TVY9, A0A0D2UVH8, A0A0D2VB03, A0A0D2VYQ8, A0A0D2W0T1, A0A0D2W9Q9
Mostly uncharacterized, incl. Disordered region downstream of MFMR, and Allergen Ole e 1, conserved site: A0A0D2M643, A0A0D2N9X7, A0A0D2NBQ6, A0A0D2NU71, A0A0D2P556, A0A0D2PID2, A0A0D2PQD4, A0A0D2Q7W0, A0A0D2QXF5, A0A0D2R6T0, A0A0D2RJ23, A0A0D2RNQ8, A0A0D2RPY6, A0A0D2RZI2, A0A0D2SLJ6, A0A0D2SVI4, A0A0D2TVY9
Mixed, incl. Disordered region downstream of MFMR, and Allergen Ole e 1, conserved site: A0A0D2N9X7, A0A0D2NBQ6, A0A0D2P556, A0A0D2PID2, A0A0D2PQD4, A0A0D2Q7W0, A0A0D2R6T0, A0A0D2RJ23, A0A0D2RNQ8, A0A0D2RPY6, A0A0D2SVI4, A0A0D2TVY9
Mixed, incl. Disordered region downstream of MFMR, and EamA domain: A0A0D2P556, A0A0D2Q7W0, A0A0D2RNQ8, A0A0D2RPY6, A0A0D2SVI4, A0A0D2TVY9
Agenet-like domain, and EamA domain: A0A0D2M643, A0A0D2NU71, A0A0D2QXF5, A0A0D2RZI2, A0A0D2SLJ6
Mixed, incl. Zinc finger, RING-H2-type, and MYB-like transcription factor EOBI/EOBII-like, plant: A0A0D2MNF8, A0A0D2MVI9, A0A0D2PH40, A0A0D2PWT3, A0A0D2QTN5, A0A0D2QV97, A0A0D2S3N1, A0A0D2SNJ7, A0A0D2T080, A0A0D2UVH8, A0A0D2VYQ8, A0A0D2W0T1, A0A0D2W9Q9
Mixed, incl. MYB-like transcription factor EOBI/EOBII-like, plant, and Zinc finger, RING-H2-type: A0A0D2PWT3, A0A0D2QTN5, A0A0D2SNJ7, A0A0D2T080, A0A0D2W0T1, A0A0D2W9Q9
Mixed, incl. Co-chaperone protein p23-like, and SH3 domain: A0A0D2NV65, A0A0D2P717, A0A0D2QT47, A0A0D2TGK0, A0A0D2TYK8
Mixed, incl. MYB-like transcription factor EOBI/EOBII-like, plant, and Heat shock transcription factor family: A0A0D2LR81, A0A0D2NNW2, A0A0D2NYF5, A0A0D2PA85, A0A0D2PJC0, A0A0D2PSF2, A0A0D2Q845, A0A0D2R2L0, A0A0D2R563, A0A0D2RRS7, A0A0D2SBE7, A0A0D2SQG0, A0A0D2U5Y0, A0A0D2U6A1, A0A0D2U8E1, A0A0D2UN80, A0A0D2VHS5, A0A0D2VHT0
Mixed, incl. MYB-like transcription factor EOBI/EOBII-like, plant, and Ubiquitin protein ligase activity: A0A0D2LR81, A0A0D2NYF5, A0A0D2PA85, A0A0D2PJC0, A0A0D2R2L0, A0A0D2RRS7, A0A0D2SBE7, A0A0D2SQG0, A0A0D2U5Y0, A0A0D2U6A1, A0A0D2VHS5, A0A0D2VHT0
Mixed, incl. EF-hand, calcium binding motif: A0A0D2LR81, A0A0D2R2L0, A0A0D2SQG0, A0A0D2U6A1, A0A0D2VHT0
MYB-like transcription factor EOBI/EOBII-like, plant, and Ubiquitin protein ligase activity: A0A0D2NYF5, A0A0D2PA85, A0A0D2RRS7, A0A0D2SBE7, A0A0D2U5Y0, A0A0D2VHS5
Heat shock transcription factor family, and SANT domain: A0A0D2NNW2, A0A0D2PSF2, A0A0D2Q845, A0A0D2R563, A0A0D2U8E1, A0A0D2UN80
Mixed, incl. Anthocyanin-containing compound biosynthetic process, and Late embryogenesis abundant protein 1/2/D7: A0A0D2MD72, A0A0D2MGD7, A0A0D2NI67, A0A0D2NPJ8, A0A0D2NX32, A0A0D2PBB1, A0A0D2PBX8, A0A0D2PC60, A0A0D2PEE2, A0A0D2PYH5, A0A0D2PYM1, A0A0D2Q5Q2, A0A0D2Q8N2, A0A0D2QAG8, A0A0D2QCE0, A0A0D2QDW0, A0A0D2QFR0, MYB6, A0A0D2QXY9, A0A0D2R1N2, A0A0D2R8W6, A0A0D2RCE2, A0A0D2RG56, A0A0D2RG57, A0A0D2RL56, A0A0D2RL88, A0A0D2RLB9, A0A0D2RPM6, A0A0D2RY16, A0A0D2RZV3, A0A0D2S3K8, A0A0D2S646, A0A0D2S6H3, A0A0D2S853, A0A0D2SC73, A0A0D2SDT7, A0A0D2SE58, A0A0D2SJY0, A0A0D2SMI8, A0A0D2SRF4, A0A0D2STW9, A0A0D2SZS2, A0A0D2T2B1, A0A0D2T721, A0A0D2T7H4, A0A0D2T867, A0A0D2TYI7, A0A0D2UHL1, A0A0D2UIA0, A0A0D2UUL3, A0A0D2V4F8, A0A0D2V8Q4, A0A0D2VC20
Mixed, incl. Late embryogenesis abundant protein 1/2/D7, and X-domain of DnaJ-containing: A0A0D2NI67, A0A0D2NX32, A0A0D2PEE2, A0A0D2PYH5, A0A0D2PYM1, A0A0D2Q5Q2, A0A0D2QAG8, A0A0D2QCE0, A0A0D2QFR0, A0A0D2R8W6, A0A0D2RG57, A0A0D2RL56, A0A0D2RPM6, A0A0D2RY16, A0A0D2RZV3, A0A0D2S3K8, A0A0D2S6H3, A0A0D2S853, A0A0D2SC73, A0A0D2SDT7, A0A0D2SJY0, A0A0D2SMI8, A0A0D2SRF4, A0A0D2STW9, A0A0D2T867, A0A0D2TYI7, A0A0D2UUL3, A0A0D2V8Q4, A0A0D2VC20
Mixed, incl. Late embryogenesis abundant protein 1/2/D7, and X-domain of DnaJ-containing: A0A0D2NI67, A0A0D2PEE2, A0A0D2PYH5, A0A0D2PYM1, A0A0D2Q5Q2, A0A0D2QAG8, A0A0D2QCE0, A0A0D2QFR0, A0A0D2RG57, A0A0D2RL56, A0A0D2RPM6, A0A0D2RY16, A0A0D2RZV3, A0A0D2S3K8, A0A0D2S6H3, A0A0D2SC73, A0A0D2SDT7, A0A0D2SJY0, A0A0D2SMI8, A0A0D2SRF4, A0A0D2STW9, A0A0D2T867, A0A0D2V8Q4, A0A0D2VC20
